A KEGG organism pathway
Organism: Runella slithyformis (Prokaryotes > Bacteria > Bacteroidota > Runella)
Derived from the reference map by orthology, which does not show that the pathway is active here.

Genes:
Runsl_2656: colanic acid biosynthesis acetyltransferase WcaF [K03818; EC 2.3.1.-]
Runsl_2654: Glycosyl transferase, family 4, conserved region-containing protein [K02851; EC 2.7.8.33, 2.7.8.35]
Runsl_4002: membrane bound O-acyl transferase MBOAT family protein [K19294]
Runsl_4517: Serine O-acetyltransferase [K00640; EC 2.3.1.30]

This pathway is Exopolysaccharide biosynthesis - Runella slithyformis.
KEGG pathway rsi00543
Class: Metabolism > Glycan biosynthesis and metabolism
